5-phospho-alpha-D-ribose 1-diphosphate biosynthesis in Sulfurisphaera ohwakuensis

Class: Metabolic intermediate biosynthesis. Proteins placed by automatic annotation (unreviewed entries).

Sub-pathway: 5-phospho-alpha-D-ribose 1-diphosphate from D-ribose 5-phosphate (route I)
Step 1 of 1: ribose-phosphate diphosphokinase (EC 2.7.6.1). Genes: prs (D1869_06580, A0A650CGG8)
  D-ribose 5-phosphate + ATP = 5-phospho-alpha-D-ribose 1-diphosphate + AMP + H(+) [RHEA:15609]
